Organism: Aspergillus steynii IBT 23096. Proteins placed by automatic annotation (unreviewed entries).

Sub-pathway: CO(2) and NH(3) from urea (urease route)
Step 1 of 1: urease (EC 3.5.1.5). Genes: P170DRAFT_438397 (A0A2I2G1C4)
  urea + 2 H2O + H(+) = hydrogencarbonate + 2 NH4(+) [RHEA:20557]

Pathway: urea degradation (nitrogen metabolism) in Aspergillus steynii IBT 23096.
